One subsystem of 1796606.3 (emmamglass/ProbioticsAndWomensHealth), a genome-scale metabolic model of Cupriavidus nantongensis: 13 reactions and 27 genes.
The model file names no subsystems; reactions are grouped by the subsystem or pathway that their identifiers have in BiGG, VMH, KEGG or MetaCyc, so a group may be only a fragment of its pathway.
Identifiers like rpj:N234_31185 are KEGG genes, often of other species, which seem to stand in for this genome's matching genes.

1. R05599, EC 4.2.1.-
   E-Phenylitaconyl-CoA + H2O <=> (Hydroxymethylphenyl)succinyl-CoA  (cytosol)
   Genes: rpj:N234_31185

2. 4-Methylcatechol:oxygen 1,2-oxidoreductase(decyclizing), EC 1.13.11.1
   4-Methylcatechol + O2 => 3-Methyl-cis,cis-muconate + 2 H+  (cytosol)
   Genes: cox:E0W60_19730 or rme:Rmet_5062 or cti:RALTA_B2197

3. Dienelactone Hydrolase, EC 3.1.1.45
   2-Chloro-5-methyl-cis-dienelactone + H2O <=> 2-Chloro-5-methylmaleylacetate + H+  (cytosol)
   Genes: srub:C2R22_03425 or cti:RALTA_A2242 or cti:RALTA_A2949 or mtai:Mtai_v1c03880 or daa:AKL17_3824 or cti:RALTA_B0183 or cwa:CwatDRAFT_4727 or amyy:YIM_06920 or rta:Rta_03090 or llu:AKJ09_01258

4. maleylacetate reductase, EC 1.3.1.32
   2-Chloro-5-methylmaleylacetate + NADH <=> 5-Methylmaleylacetate + Cl- + NAD  (cytosol)
   Genes: cox:E0W60_29375 or cti:RALTA_A0418 or rme:Rmet_5063 or abq:ABAZ39_29015

5. maleylacetate reductase, EC 1.3.1.32
   NADH + H+ + 5-Methylmaleylacetate <=> 2-Methyl-3-oxoadipate + NAD  (cytosol)
   Genes: cox:E0W60_29375 or cti:RALTA_A0418 or rme:Rmet_5063 or abq:ABAZ39_29015

6. Dienelactone Hydrolase, EC 3.1.1.45
   3-Chloro-2-methylmaleylacetate + H+ => 3-Chloro-2-methyldienelactone + H2O  (cytosol)
   Genes: srub:C2R22_03425 or cti:RALTA_A2242 or cti:RALTA_A2949 or mtai:Mtai_v1c03880 or daa:AKL17_3824 or cti:RALTA_B0183 or cwa:CwatDRAFT_4727 or amyy:YIM_06920 or rta:Rta_03090 or llu:AKJ09_01258

7. Toluene,NADPH:oxogen oxidoreductase (2-hydroxylating), EC 1.14.13.7
   Toluol + NADPH + O2 + H+ => o-Cresol + H2O + NADP  (cytosol)
   Genes: cox:E0W60_07735 or reh:H16_B0544 or cnc:CNE_2c04850 or reh:H16_B0542 or cox:E0W60_07740 or cox:E0W60_07750

8. o-Cresol,NADPH:oxogen oxidoreductase (2-hydroxylating), EC 1.14.13.7
   NADPH + O2 + H+ + o-Cresol => H2O + NADP + 3-Methylcatechol  (cytosol)
   Genes: cox:E0W60_07735 or reh:H16_B0544 or cnc:CNE_2c04850 or reh:H16_B0542 or cox:E0W60_07740 or cox:E0W60_07750

9. Benzaldehyde:NAD+ oxidoreductase, EC 1.2.1.28, 1.2.1.29
   Benzaldehyde + H2O + NAD <=> NADH + 2 H+ + Benzoate  (cytosol)
   Genes: reh:H16_A1114

10. 3-hydroxybenzaldehyde:NAD+ oxidoreductase, EC 1.2.1.28, 1.2.1.64
   3-Hydroxybenzaldehyde + H2O + NAD <=> 3-Hydroxybenzoate + NADH + 2 H+  (cytosol)
   Genes: reh:H16_A1114

11. 4-hydroxybenzaldehyde:NAD+ oxidoreductase, EC 1.2.1.28, 1.2.1.64
   p-Hydroxybenzaldehyde + H2O + NAD <=> NADH + 2 H+ + 4-Hydroxybenzoate  (cytosol)
   Genes: reh:H16_A1114

12. rxn03867, EC 2.3.1.-, 2.3.1.M17
   Benzoylsuccinyl-CoA + CoA <=> Succinyl-CoA + Benzoyl-CoA  (cytosol)
   Genes: bbh:BN112_0566

13. rxn03868, EC 2.8.3.15
   Benzylsuccinate + Succinyl-CoA <=> Benzylsuccinyl-CoA + Succinate  (cytosol)
   Genes: hdh:G5B40_14185

Subsystem: Toluene degradation